RRM2
Organism: Homo sapiens
Modification: phosphorylation
Evidence: text mining, prediction, high-throughput screens or automatic expansion of pathway diagrams; not curated as such by hand; the effect may be indirect
Protein name: Ribonucleoside-diphosphate reductase subunit M2

Proteins and sites reported downstream:
CHEK1: Ser345 [REACH; PMID 25375241]
CHEK2: Ser33 [REACH; PMID 25375241]; Thr68 [REACH; PMID 25375241]
RPA2: Ser33 [REACH; PMID 25375241]